L-cysteine biosynthesis in Micromonospora deserti

Class: Amino-acid biosynthesis. Proteins placed by automatic annotation (unreviewed entries).

Sub-pathway: L-cysteine from L-homocysteine and L-serine
Step 1 of 2: cystathionine beta-synthase (EC 4.2.1.22). Genes: C1I99_16390 (A0A2W2DIQ3)
  L-homocysteine + L-serine = L,L-cystathionine + H2O [RHEA:10112]
